3-deoxy-D-manno-octulosonate biosynthesis in Bacteroides stercorirosoris

Class: Carbohydrate biosynthesis. Proteins placed by automatic annotation (unreviewed entries).

Sub-pathway: 3-deoxy-D-manno-octulosonate from D-ribulose 5-phosphate
Step 2 of 3: 3-deoxy-8-phosphooctulonate synthase (EC 2.5.1.55). Genes: SAMN05444350_12317 (A0A1M6IHJ8)
  D-arabinose 5-phosphate + phosphoenolpyruvate + H2O = 3-deoxy-alpha-D-manno-2-octulosonate-8-phosphate + phosphate [RHEA:14053]
